Acetyl-CoA biosynthesis in Neptunomonas concharum

Class: Metabolic intermediate biosynthesis. Proteins placed by automatic annotation (unreviewed entries).

Sub-pathway: acetyl-CoA from acetate
Step 1 of 2: acetate kinase (EC 2.7.2.1). Genes: ackA (F0U83_13290, A0A5P1REC6)
  acetate + ATP = acetyl phosphate + ADP [RHEA:11352]
